Organism: Ananas comosus
Source: MapMan bin assignment (PLAZA 5.0)

Genes assigned to this bin (3):
- LOC109707094 (ATP sulfurylase 2-like)
- LOC109711935 (ATP sulfurylase 1, chloroplastic-like)
- Aco004235

MapMan bin: Nutrient uptake > sulfur assimilation > sulfate assimilation > ATP sulfurylase (APS)
Identifier: 25.2.1.1
Parent bin: Nutrient uptake > sulfur assimilation > sulfate assimilation
